One subsystem of Mouse-GEM, a genome-scale metabolic model of Mus musculus, version 2.1.0: 26 reactions and 25 genes.

reaction | equation | compartment | EC | gene rule | PMID
D-ribose-5-phosphate aldose-ketose-isomerase | ribose-5-phosphate <-> ribulose-5-phosphate | endoplasmic reticulum | 5.3.1.6 | Rpia | 14690456, 14988808, 15234337, 2843500
D-Ribose 1,5-phosphomutase | ribose-1-phosphate <-> ribose-5-phosphate | cytosol | 5.4.2.2, 5.4.2.7 | Pgm2 | 14953458, 3023765, 5769188, 8050998
ATP:D-ribose-5-phosphate diphosphotransferase | ATP + ribose-5-phosphate -> AMP + H+ + PRPP | cytosol | 2.7.6.1 | Prps2 or Prps1 or Prps1l1 | 11101685, 7572345
ATP:D-ribose 5-phosphotransferase | ADP + H+ + ribose-5-phosphate <-> ATP + ribose | cytosol | 2.7.1.15 | Rbks | 13295274, 17618002
aldehyde dehydrogenase [NAD(P)(+)] (ribose) | H+ + NADH + ribose <-> NAD+ + ribitol | cytosol | 1.2.1.5 | Aldh3b1 or Aldh3a1 or Aldh3b2 or Aldh3b3 or Aldh1a3 | 15234337
D-ribose-5-phosphate aldose-ketose-isomerase | ribose-5-phosphate <-> ribulose-5-phosphate | cytosol | 5.3.1.6 | Rpia | 14690456, 14988808, 15234337, 2843500
D-Ribulose-5-phosphate 3-epimerase | D-xylulose-5-phosphate <-> ribulose-5-phosphate | cytosol | 5.1.3.1 | Rpe | 15234337, 234468, 2843500
transketolase (D-xylulose-5-phosphate) | D-xylulose-5-phosphate + ribose-5-phosphate <-> D-glyceraldehyde 3-phosphate + sedoheptulose-7-phosphate | cytosol | 2.2.1.1 | Tktl1 or Tktl2 or Tkt | 13385248, 2495942
deoxyribose-phosphate aldolase | 2-deoxy-D-ribose-5-phosphate <-> acetaldehyde + D-glyceraldehyde 3-phosphate | cytosol | 4.1.2.4 | Dera | 4989681, 9226884
D-Fructose 6-phosphate:D-glyceraldehyde-3-phosphate glycolaldehyde transferase | D-xylulose-5-phosphate + erythrose-4-phosphate <-> fructose-6-phosphate + D-glyceraldehyde 3-phosphate | cytosol | 2.2.1.1 | Tktl1 or Tktl2 or Tkt | 234468, 2495942, 2843500, 3089282, 5141430, 7115375, 7154948, 9924800
sedoheptulose-7-phosphate:D-glyceraldehyde-3-phosphate glyceronetransferase | D-glyceraldehyde 3-phosphate + sedoheptulose-7-phosphate <-> erythrose-4-phosphate + fructose-6-phosphate | cytosol | 2.2.1.2 | Taldo1 | 8549825
ATP:Sedoheptulose 7-phosphate 1-phosphotransferase | ATP + sedoheptulose-7-phosphate -> ADP + H+ + sedoheptulose-1,7-bisphosphate | cytosol | 2.7.1.11 | Pfkp or Pfkl | 4084320, 4272358
MAR20070 | H2O + sedoheptulose-1,7-bisphosphate -> Pi + sedoheptulose-7-phosphate | cytosol | 3.1.3.11 | - | 6998788
ATP:sedoheptulose 7-phosphate | ATP + sedoheptulose <-> ADP + H+ + sedoheptulose-7-phosphate | cytosol | 2.7.1.14 | Shpk | -
2-deoxy-D-ribose 1-phosphate 1,5-phosphomutase | 2-deoxy-D-ribose-1-phosphate <-> 2-deoxy-D-ribose-5-phosphate | cytosol | 5.4.2.7 | Pgm2 | 3023765
ATP:2-deoxy-D-ribose 5-phosphotransferase | ATP + deoxyribose -> 2-deoxy-D-ribose-5-phosphate + ADP + H+ | cytosol | 2.7.1.15 | Rbks | -
Glucose 6-Phosphate Dehydrogenase | glucose-6-phosphate + NADP+ -> glucono-1,5-lactone-6-phosphate + H+ + NADPH | cytosol | 1.1.1.49 | G6pdx | 13575411, 15774558, 16756494, 2753047, 4169027, 4382012
6-Phospho-D-glucono-1,5-lactone lactonohydrolase | glucono-1,5-lactone-6-phosphate + H2O -> 6-phospho-D-gluconate + H+ | cytosol | 3.1.1.31 | Pgls | 3858849, 3932573, 6852020, 971315
Phosphogluconate dehydrogenase | 6-phospho-D-gluconate + NADP+ -> CO2 + NADPH + ribulose-5-phosphate | cytosol | 1.1.1.44 | Pgd | 12398160, 1504088, 15558954, 16756494, 2753047, 3943305, 6212636, 7194116, 7225115, 7623792, 4382012, 13575411
ATP:D-gluconate 6-phosphotransferase | 6-phospho-D-gluconate + ADP + H+ <-> ATP + D-gluconic acid | cytosol | 2.3.1.57 | Idnk | 10978316
ATP:sedoheptulose 1-phosphotransferase | ATP + sedoheptulose <-> ADP + H+ + sedoheptulose-1-phosphate | cytosol | 2.7.1.3 | - | -
L-Arabinitol 4-Dehydrogenase | NAD+ + D-Arabitol <-> H+ + L-xylulose + NADH | cytosol | 3.1.1.4 | - | 16435225
D-glucose-6-phosphate:NADP+ 1-oxidoreductase | glucose-6-phosphate + NADP+ -> glucono-1,5-lactone-6-phosphate + H+ + NADPH | endoplasmic reticulum | 1.1.1.49 | G6pdx | 15774558, 16756494, 2753047, 4169027
6-Phospho-D-glucono-1,5-lactone lactonohydrolase | glucono-1,5-lactone-6-phosphate + H2O -> 6-phospho-D-gluconate + H+ | endoplasmic reticulum | 3.1.1.31 | H6pd | 3858849, 3932573, 6852020, 971315
6-phospho-D-gluconate:NADP+ 2-oxidoreductase (decarboxylating) | 6-phospho-D-gluconate + NADP+ -> CO2 + NADPH + ribulose-5-phosphate | endoplasmic reticulum | 1.1.1.44 | - | 12398160, 1504088, 15558954, 16756494, 2753047, 3943305, 6212636, 7194116, 7225115, 7623792
D-glucose-6-phosphate:NAD+ 1-oxidoreductase | glucono-1,5-lactone-6-phosphate + H+ + NADH <-> glucose-6-phosphate + NAD+ | endoplasmic reticulum | 3.1.1.31 | H6pd | -

Genes: Prps2, Prps1, Prps1l1, G6pdx, Rbks, Rpia, Pgm2, Dera, Tktl1, Tktl2, Tkt, Pgd, Idnk, Rpe, Taldo1, Pfkp, Pfkl, H6pd, Pgls, Aldh3b1, Aldh3a1, Aldh3b2, Aldh3b3, Aldh1a3, Shpk

Subsystem: Pentose phosphate pathway